One subsystem of EMBL GEMs Actinomadura rifamycini DSM 43936, a genome-scale metabolic model of Actinomadura rifamycini DSM 43936: 6 reactions and 6 genes.
The model file names no subsystems; reactions are grouped by the subsystem or pathway that their identifiers have in BiGG, VMH, KEGG or MetaCyc, so a group may be only a fragment of its pathway.

1. Acetyl CoA C acyltransferase  decanoyl CoA, EC 2.3.1.16
   Acetyl-CoA + Decanoyl CoA ⇌ 3-Oxododecanoyl-CoA + CoA  (cytosol)
   Genes: WP_026402200.1

2. Acetyl CoA C acyltransferase  dodecanoyl CoA
   Acetyl-CoA + Dodecanoyl CoA n C120CoA ⇌ 3-Oxotetradecanoyl-CoA + CoA  (cytosol)
   Genes: WP_026402200.1

3. Acyl CoA dehydrogenase  2 methylbutnoyl CoA, EC 1.3.99.2
   O2 + 2 2-Methylbutanoyl-CoA → 2 H2O + 2 Trans-2-Methylbut-2-enoyl-CoA  (cytosol)
   Genes: WP_026400949.1 or WP_026401925.1

4. Acyl CoA dehydrogenase  decanoyl CoA, EC 1.1.1, 1.3.99.3
   NAD+ + Decanoyl CoA ⇌ Trans-Dec-2-enoyl-CoA + H+ + NADH  (cytosol)
   Genes: WP_026404479.1

5. Acyl CoA dehydrogenase  dodecanoyl CoA
   NAD+ + Dodecanoyl CoA n C120CoA ⇌ H+ + NADH + Trans Dodec 2 enoyl CoA  (cytosol)
   Genes: WP_026404479.1

6. B-ketoacyl synthetase (n-C14:0), EC 2.3.1.41
   Acetyl-CoA + 17 H+ + 6 Malonyl-CoA + 12 NADPH → 6 CO2 + 7 CoA + 5 H2O + 12 NADP+ + Tetradecanoate (n-C14:0)  (cytosol)
   Genes: WP_026400746.1 and WP_026401153.1

Subsystem: Lipids